Organism: Enterococcus plantarum. Proteins placed by automatic annotation (unreviewed entries).

Sub-pathway: UDP-N-acetyl-alpha-D-glucosamine from N-acetyl-alpha-D-glucosamine 1-phosphate
Step 1 of 1: UDP-N-acetylglucosamine diphosphorylase (EC 2.7.7.23); glucosamine-1-phosphate N-acetyltransferase (EC 2.3.1.157). Genes: glmU (CI088_16620, A0A2W3YPN1)
  N-acetyl-alpha-D-glucosamine 1-phosphate + UTP + H(+) = UDP-N-acetyl-alpha-D-glucosamine + diphosphate [RHEA:13509]
  alpha-D-glucosamine 1-phosphate + acetyl-CoA = N-acetyl-alpha-D-glucosamine 1-phosphate + CoA + H(+) [RHEA:13725]

Pathway: UDP-N-acetyl-alpha-D-glucosamine biosynthesis (nucleotide-sugar biosynthesis) in Enterococcus plantarum.
